Organism: Zoysia japonica ssp. nagirizaki
Source: MapMan bin assignment (PLAZA 5.0)

Genes assigned to this bin (13):
Zjn_sc00004.1.g11300.1.sm.mkhc, Zjn_sc00009.1.g03500.1.am.mkhc, Zjn_sc00013.1.g01060.1.sm.mkhc, Zjn_sc00017.1.g02490.1.sm.mkhc, Zjn_sc00020.1.g00330.1.sm.mkhc, Zjn_sc00023.1.g05480.1.cf.mkhc, Zjn_sc00066.1.g01440.1.sm.mkhc, Zjn_sc00075.1.g01050.1.sm.mkhc, Zjn_sc00109.1.g00070.1.sm.mkhc, Zjn_sc00120.1.g00390.1.am.mkhc, Zjn_sc00137.1.g00330.1.am.mkhc, Zjn_sc00190.1.g00080.1.sm.mkhc, Zjn_sc00330.1.g00010.1.sm.mkhc

MapMan bin: Protein modification > phosphorylation > atypical protein kinase (ABC1)
Identifier: 18.4.22
Parent bin: Protein modification > phosphorylation
